Secondary bile acid biosynthesis - Microbacterium arborescens
KEGG pathway mark00121
Organism: Microbacterium arborescens (Prokaryotes > Bacteria > Actinomycetota > Microbacterium)
Projected from a reference pathway through KEGG orthologs, so not all of it need apply to this organism.
Class: Metabolism > Lipid metabolism

The secondary bile acids are derived from the primary bile acids by the enzymatic action of intestinal bacteria through the process of deconjugation and dehydroxylation. The secondary bile acids in humans include deoxycholic acid and lithocholic acid, formed from the 7alpha-dehydroxylation of cholic acid and chenodeoxycholic acid, respectively.

Genes
  bsh (QUC20_13390): choloylglycine hydrolase [K01442; EC 3.5.1.24]
